One subsystem of EMBL GEMs Halanaerobium praevalens DSM 2228, a genome-scale metabolic model of Halanaerobium praevalens DSM 2228: 18 reactions and 23 genes.
The model file names no subsystems; reactions are grouped by the subsystem or pathway that their identifiers have in BiGG, VMH, KEGG or MetaCyc, so a group may be only a fragment of its pathway.

- D-Glycerate 2-phosphate <=> H2O + Phosphoenolpyruvate in the cytosol. Enolase (EC 4.2.1.11), encoded by WP_014552785.1.
- ADP + H+ + Phosphoenolpyruvate => ATP + Pyruvate in the cytosol. Pyruvate kinase (EC 2.7.1.40), encoded by WP_014553722.1.
- L-Lactate + Nicotinamide adenine dinucleotide <=> H+ + Nicotinamide adenine dinucleotide - reduced + Pyruvate in the cytosol. L-lactate dehydrogenase (EC 1.1.1.27), encoded by WP_014553219.1.
- ATP + D-Glucose => ADP + D-Glucose 6-phosphate + H+ in the cytosol. Hexokinase (D-glucose:ATP) (EC 2.7.1.2), encoded by WP_014552773.1.
- D-Glucose 6-phosphate <=> D-Fructose 6-phosphate in the cytosol. Glucose-6-phosphate isomerase (EC 5.3.1.9), encoded by WP_014552436.1.
- ATP + D-Fructose 6-phosphate => ADP + D-Fructose 1,6-bisphosphate + H+ in the cytosol. Phosphofructokinase (EC 2.7.1.11), encoded by WP_014553723.1.
- D-Fructose 1,6-bisphosphate <=> Dihydroxyacetone phosphate + Glyceraldehyde 3-phosphate in the cytosol. Fructose-bisphosphate aldolase (EC 4.1.2.13), encoded by WP_014554121.1.
- Dihydroxyacetone phosphate <=> Glyceraldehyde 3-phosphate in the cytosol. Triose-phosphate isomerase (EC 5.3.1.1), encoded by WP_014552782.1 or WP_014552783.1.
- Glyceraldehyde 3-phosphate + Nicotinamide adenine dinucleotide + Phosphate <=> 3-Phospho-D-glyceroyl phosphate + H+ + Nicotinamide adenine dinucleotide - reduced in the cytosol. Glyceraldehyde-3-phosphate dehydrogenase (EC 1.2.1.59), encoded by WP_014552781.1.
- 3-Phospho-D-glyceroyl phosphate + H+ + Nicotinamide adenine dinucleotide phosphate - reduced => Glyceraldehyde 3-phosphate + Nicotinamide adenine dinucleotide phosphate + Phosphate in the cytosol. Glyceraldehyde-3-phosphate dehydrogenase (NAD(P)+) (phosphorylating) (EC 1.2.1.59), encoded by WP_014552781.1.
- 3-Phospho-D-glycerate + ATP <=> 3-Phospho-D-glyceroyl phosphate + ADP in the cytosol. Phosphoglycerate kinase (EC 2.7.2.3), encoded by WP_014552782.1.
- D-Fructose 1,6-bisphosphate + H2O => D-Fructose 6-phosphate + Phosphate in the cytosol. Fructose-bisphosphatase (EC 3.1.3.11), encoded by WP_014553374.1 or WP_014553375.1.
- D-Glycerate 2-phosphate <=> 3-Phospho-D-glycerate in the cytosol. Phosphoglycerate mutase (EC 5.4.2.12), encoded by WP_014552784.1 or WP_014553625.1 or WP_014553948.1.
- Glycogen => Branching glycogen in the cytosol. 1,4-alpha-glucan branching enzyme (glycogen -> bglycogen) (EC 2.4.1.18), encoded by WP_014552684.1.
- Branching glycogen => Glycogen in the cytosol. Glycogen debranching enzyme (bglycogen -> glycogen) (EC 2.4.1.18), no gene assigned.
- Glycogen + Phosphate => D-Glucose 1-phosphate in the cytosol. Glycogen phosphorylase, encoded by WP_014552678.1 or WP_014552684.1.
- ATP + D-Glucose 1-phosphate + H+ => ADPglucose + Diphosphate in the cytosol. Glucose-1-phosphate adenylyltransferase (EC 2.7.7.27), encoded by WP_014552279.1 or WP_014552682.1 or WP_014552683.1 or WP_014554066.1.
- ADPglucose => ADP + Glycogen + H+ in the cytosol. Glycogen synthase (ADPGlc) (EC 2.4.1.21), encoded by WP_014552529.1 or WP_014552685.1.

Subsystem: Glycolysis / Gluconeogenesis